Coenzyme metabolism > phylloquinone biosynthesis > salvage phytyl-diphosphate biosynthesis
Populus trichocarpa, MapMan bin assignment (PLAZA 5.0)

Identifier: 7.14.1
Parent bin: Coenzyme metabolism > phylloquinone biosynthesis
Child terms with annotated genes: Coenzyme metabolism > phylloquinone biosynthesis > salvage phytyl-diphosphate biosynthesis > phytyl-phosphate kinase (VTE6) (2)

Coenzyme metabolism > phylloquinone biosynthesis > salvage phytyl-diphosphate biosynthesis > phytyl-phosphate kinase (VTE6) (2):
LOC7455929 LOC18095419
